One subsystem of Corynebacterium-Pseudopelargi (paromita98/RECONSTRUCTION-OF-GENOME-SCALE-METABOLIC-MODEL), a genome-scale metabolic model of Corynebacterium pseudopelargi: 17 reactions and 2 genes.

- NAD + Ethanol <-> H+ + NADH + Acetaldehyde in the cytosol. Ethanol:NAD+ oxidoreductase (EC 1.1.1.1), no gene assigned.
- NAD + Glycerol <-> H+ + NADH + D-Glyceraldehyde in the cytosol. Glycerol:NAD+ oxidoreductase (EC 1.1.1.21, 1.1.1.139), encoded by NZ_CP033898_1_1696358_1695549.
- NAD + Retinol <-> H+ + NADH + Retinal in the cytosol. Retinol:NAD+ oxidoreductase (EC 1.1.1.105), encoded by NZ_CP033898_1_7970_8752.
- H+ + NADH + Propanal <-> NAD + Optal in the cytosol. Propane-1,3-diol:NAD+ 1-oxidoreductase (EC 1.1.1.1), no gene assigned.
- NAD + 2-phenylethanol <-> H+ + NADH + alpha-Tolualdehyde in the cytosol. Phenylethylalcohol:NAD+ oxidoreductase (EC 1.1.1.90), no gene assigned.
- NAD + Tyrosol <-> H+ + NADH + 4-Hydroxyphenylacetaldehyde in the cytosol. 4-Hydroxyphenylethanol:NAD+ oxidoreductase (EC 1.1.1.90), no gene assigned.
- NAD + 5beta-Cholestane-3alpha,7alpha,26-triol <-> H+ + NADH + 3alpha,7alpha-Dihydroxy-5beta-cholestan-26-al in the cytosol. rxn03282 (EC 1.1.1.1), no gene assigned.
- NAD + 3,4-Dihydroxyphenylethyleneglycol <-> H+ + NADH + 3,4-Dihydroxymandelaldehyde in the cytosol. 3,4-Dihydroxyphenylethyleneglycol:NAD+ oxidoreductase (EC 1.1.1.1), no gene assigned.
- NAD + Isoamyl alcohol <-> H+ + NADH + 3-Methylbutanal in the cytosol. 3-Methylbutanol:NAD(P) oxidoreductase (EC 1.1.1.1), no gene assigned.
- NAD + 1-Naphthalenemethanol <-> H+ + NADH + 1-Naphthaldehyde in the cytosol. 1-hydroxymethylnaphthalene:NAD+ oxidoreductase (EC 1.1.1.1), no gene assigned.
- NAD + (2-Naphthyl)methanol <-> H+ + NADH + 2-Naphthaldehyde in the cytosol. (2-naphthyl)methanol:NAD+ oxidoreductase (EC 1.1.1.1), no gene assigned.
- H+ + NADH + Chloral hydrate -> H2O + NAD + Trichloroethanol in the cytosol. Trichloroethanol:NAD+ oxidoreductase (EC 1.1.1.1), no gene assigned.
- H+ + NADH + Aldophosphamide <-> NAD + Alcophosphamide in the cytosol. alcophosphamide:NAD+ oxidoreductase (EC 1.1.1.1), no gene assigned.
- NAD + 2-Phenyl-1,3-propanediol monocarbamate <-> H+ + NADH + 3-Carbamoyl-2-phenylpropionaldehyde in the cytosol. 2-phenyl-1,3-propanediol monocarbamate:NAD+ oxidoreductase (EC 1.1.1.1), no gene assigned.
- NAD + 4-Hydroxy-5-phenyltetrahydro-1,3-oxazin-2-one <-> H+ + NADH + 5-Phenyl-1,3-oxazinane-2,4-dione in the cytosol. 4-hydroxy-5-phenyltetrahydro-1,3-oxazin-2-one:NAD+ oxidoreductase (EC 1.1.1.1), no gene assigned.
- NAD + trans-3-Chloro-2-propene-1-ol <-> H+ + NADH + 3-Chloroallyl aldehyde in the cytosol. trans-3-Chloro-2-propene-1-ol:NAD+ oxidoreductase (EC 1.1.1.1), no gene assigned.
- NAD + cis-3-Chloro-2-propene-1-ol <-> H+ + NADH + cis-3-Chloroallyl aldehyde in the cytosol. cis-3-Chloro-2-propene-1-ol:NAD+ oxidoreductase (EC 1.1.1.1), no gene assigned.

Genes: NZ_CP033898_1_1696358_1695549, NZ_CP033898_1_7970_8752

Subsystem: ethanol degradation I